Organism: Candidatus Atelocyanobacterium thalassa isolate ALOHA. Proteins placed by automatic annotation (unreviewed entries).

Sub-pathway: AMP from ADP
Step 1 of 1: adenylate kinase (EC 2.7.4.3). Genes: adk (UCYN_10460, D3EQH1)
  AMP + ATP = 2 ADP [RHEA:12973]

Sub-pathway: AMP from adenine
Step 1 of 1: adenine phosphoribosyltransferase (EC 2.4.2.7). Genes: apt (UCYN_04810, D3EP11)
  AMP + diphosphate = 5-phospho-alpha-D-ribose 1-diphosphate + adenine [RHEA:16609]

Pathway: AMP biosynthesis via salvage pathway (purine metabolism) in Candidatus Atelocyanobacterium thalassa isolate ALOHA.
